# Vesicle trafficking > ER export trafficking > Coat protein II (COPII) coatomer machinery

Organism: Eucalyptus grandis
Source: MapMan bin assignment (PLAZA 5.0)

Vesicle trafficking > ER export trafficking > Coat protein II (COPII) coatomer machinery > coat protein complex (8):
LOC104414581 LOC104418457 LOC104422580 LOC104424675 LOC104432958 LOC104440894 LOC104441302 LOC104454584

Vesicle trafficking > ER export trafficking > Coat protein II (COPII) coatomer machinery > coat protein recruiting (33):
Eucgr.A00206, Eucgr.A00207, Eucgr.A00209, Eucgr.A00323, Eucgr.A00325, Eucgr.A00332, Eucgr.A00334, Eucgr.A00336, Eucgr.A00338, Eucgr.A00339, Eucgr.A00341, Eucgr.A00342, Eucgr.A00343, Eucgr.A00344, Eucgr.A00345, Eucgr.L02065, Eucgr.L02066, Eucgr.L02069, LOC104415226, LOC104426816, LOC104430277, LOC104441759, LOC104441917, LOC104441935, LOC104449392,
LOC104449793, LOC104450140, LOC104451348, LOC104452002, LOC104452029, LOC104452134, LOC104453711, LOC104456708

Identifier: 22.1.1
Parent bin: Vesicle trafficking > ER export trafficking
Child terms with annotated genes: Vesicle trafficking > ER export trafficking > Coat protein II (COPII) coatomer machinery > coat protein complex (8); Vesicle trafficking > ER export trafficking > Coat protein II (COPII) coatomer machinery > coat protein recruiting (33)
